Gut microbiome atlas model msp_0857: Chlorocyclohexane and chlorobenzene degradation
Organism: unclassified Muribaculaceae (metagenomic species pangenome msp_0857)
4 reactions.
The model file names no subsystems; reactions are grouped by the subsystem or pathway that their identifiers have in BiGG, VMH, KEGG or MetaCyc, so a group may be only a fragment of its pathway.

- H2O + 1,3,4,6-Tetrachloro-1,4-cyclohexadiene <-> H+ + Cl- + 2,4,5-Trichloro-2,5-cyclohexadiene-1-ol in the cytosol. 1,3,4,6-Tetrachloro-1,4-cyclohexadiene chlorohydrolase (EC 3.8.1.5), no gene assigned.
- H2O + 2,4,5-Trichloro-2,5-cyclohexadiene-1-ol <-> H+ + Cl- + 2,5-Dichloro-2,5-cyclohexadiene-1,4-diol in the cytosol. rxn03671 (EC 3.8.1.5), no gene assigned.
- H2O + beta-BHC <-> H+ + Cl- + beta-2,3,4,5,6-Pentachlorocyclohexanol in the cytosol. beta-hexachlorocyclohexane halidohydrolase (EC 3.8.1.5), no gene assigned.
- H2O + beta-2,3,4,5,6-Pentachlorocyclohexanol <-> H+ + Cl- + beta-2,3,5,6-Tetrachloro-1,4-cyclohexanediol in the cytosol. beta-2,3,4,5,6-Pentachlorocyclohexanol halidohydrolase (EC 3.8.1.5), no gene assigned.